2739433.3 (emmamglass/ProbioticsAndWomensHealth), a genome-scale metabolic model of Erythrobacter mangrovi: subsystems with one or two reactions
The model file names no subsystems; reactions are grouped by the subsystem or pathway that their identifiers have in BiGG, VMH, KEGG or MetaCyc, so a group may be only a fragment of its pathway.
Identifiers like rer:RER_07970 are KEGG genes, often of other species, which seem to stand in for this genome's matching genes.

1. Atech2, EC 4.2.1.119, 4.2.1.17, 4.2.1.55
   3-Hydroxybutanoyl-CoA <=> H2O + Crotonyl-CoA  (cytosol)
   Genes: rer:RER_07970 or emv:HQR01_12600 or lhk:LHK_01857 or emv:HQR01_14330 or mcht:MCHIJ_42380 or emv:HQR01_14805 or emv:HQR01_12590 or dex:HWD60_13890 or emv:HQR01_04935
Subsystem: unsaturated, even numbered fatty acid beta-oxidation

1. Carbonic acid hydro-lyase, EC 4.2.1.1
   H2CO3 + H+ <=> H2O + CO2  (cytosol)
   Genes: emv:HQR01_12845 or app:CAP2UW1_4334 or azi:AzCIB_0428 or npn:JI59_07570 or alg:AQULUS_11450 or lros:LROSL1_0298 or emv:HQR01_09685
Subsystem: cyanate degradation

1. 1D-myo-Inositol 1-phosphate phosphohydrolase, EC 3.1.3.25
   Inositol 1-phosphate + H2O => L-Inositol + Phosphate  (cytosol)
   Genes: rru:Rru_A1687 or emv:HQR01_06050 or emv:HQR01_06300 or hne:HNE_1365 or emv:HQR01_08655
2. 1D-myo-Inositol 4-phosphate phosphohydrolase, EC 3.1.3.25
   Inositol 4-phosphate + H2O => Phosphate + L-Inositol  (cytosol)
   Genes: rru:Rru_A1687 or emv:HQR01_06050 or emv:HQR01_06300 or hne:HNE_1365 or emv:HQR01_08655
Subsystem: Inositol phosphate metabolism

1. 2-Oxoglutarate dehydrogenase complex, EC 1.2.1.M9, 1.2.4.2, 1.8.1.4
   NAD + CoA + 2-Oxoglutarate <=> NADH + CO2 + Succinyl-CoA  (cytosol)
   Genes: emv:HQR01_11355 or rtc:APU90_00260 or spho:C3E99_02635 or emv:HQR01_09545 or emv:HQR01_11350 or emv:HQR01_11360
Subsystem: superpathway of cytosolic glycolysis (plants), pyruvate dehydrogenase and TCA cycle

1. R07385, EC 3.1.4.4
   Plasmenylethanolamine + H2O <=> Aminoethanol + 2-Acyl-1-(1-alkenyl)-sn-glycero-3-phosphate + H+  (cytosol)
   Genes: pve:UC34_13150
Subsystem: Ether lipid metabolism

1. Dtdp-L-Mycarose:Nadp+ 4-Oxidoreductase, EC 1.1.1.-
   dTDP-3-methyl-4-oxo-2,6-dideoxy-L-glucose + NADPH + H+ <=> dTDP-L-mycarose + NADP  (cytosol)
   Genes: samb:SAM23877_5606
Subsystem: Polyketide sugar unit biosynthesis

1. Glu-Trna(Gln):L-Glutamine Amido-Ligase(Adp-Forming), EC 6.3.5.7
   Glu-tRNA(Gln) + H2O + ATP + L-Glutamine <=> Gln-tRNA(Gln) + ADP + Phosphate + L-Glutamate + H+  (cytosol)
   Genes: emv:HQR01_01805 or emv:HQR01_01815 or emv:HQR01_01810
2. Asp-tRNA(Asn):L-glutamine amido-ligase (ADP-forming), EC 6.3.5.6
   Asn-tRNA(Asn) + ADP + Phosphate + L-Glutamate + 2 H+ <=> Asp-tRNA(Asn) + H2O + ATP + L-Glutamine  (cytosol)
   Genes: emv:HQR01_01805 or emv:HQR01_01815 or emv:HQR01_01810
Subsystem: Aminoacyl-tRNA biosynthesis

1. Sucrose Alpha-Glucohydrolase, EC 3.2.1.10, 3.2.1.20, 3.2.1.26
   Sucrose + H2O <=> D-Fructose + ALPHA-D-GLUCOSE  (cytosol)
   Genes: hba:Hbal_2466 or emv:HQR01_14285 or bvu:BVU_1124 or emv:HQR01_14280
2. 4-epimerase, EC 5.1.3.2
   UDP-glucose <=> UDP-galactose  (cytosol)
   Genes: smav:CFF01_12410 or emv:HQR01_04005 or emv:HQR01_13885 or err:DVR09_13040 or src:M271_02920
Subsystem: Galactose metabolism

1. Udp-N-Acetyl-D-Glucosamine:Undecaprenyl-Phosphate N-Acetyl-D-Glucosamine Phosphotransferase, EC 2.7.8.33
   UDP-N-acetylglucosamine + Undecaprenylphosphate <=> UMP + Undecaprenyl diphospho N-acetyl-glucosamine  (cytosol)
   Genes: aeh:Mlg_2342 or gur:Gura_3046 or ffa:FFWV33_16615
Subsystem: enterobacterial common antigen biosynthesis

1. 5-fluoromuconolactone lactonohydrolase, EC 3.1.1.45
   5-Fluoromuconolactone + H2O <=> F- + 2 H+ + Maleylacetate  (cytosol)
   Genes: nar:Saro_0139 or cmh:VO01_06735 or kal:KALB_5842 or bop:AXW83_24190 or emv:HQR01_05710 or emv:HQR01_13330 or thc:TCCBUS3UF1_17280
2. 4-fluoromuconolactone lactonohydrolase, EC 3.1.1.45
   4-Fluoromuconolactone + H2O <=> 2 H+ + F- + Maleylacetate  (cytosol)
   Genes: nar:Saro_0139 or cmh:VO01_06735 or kal:KALB_5842 or bop:AXW83_24190 or emv:HQR01_05710 or emv:HQR01_13330 or thc:TCCBUS3UF1_17280
Subsystem: Fluorobenzoate degradation

1. Dienelactone Hydrolase, EC 3.1.1.45
   2-Chloro-5-methyl-cis-dienelactone + H2O <=> 2-Chloro-5-methylmaleylacetate + H+  (cytosol)
   Genes: nar:Saro_0139 or cmh:VO01_06735 or kal:KALB_5842 or bop:AXW83_24190 or emv:HQR01_05710 or emv:HQR01_13330 or thc:TCCBUS3UF1_17280
2. Dienelactone Hydrolase, EC 3.1.1.45
   3-Chloro-2-methylmaleylacetate + H+ => 3-Chloro-2-methyldienelactone + H2O  (cytosol)
   Genes: nar:Saro_0139 or cmh:VO01_06735 or kal:KALB_5842 or bop:AXW83_24190 or emv:HQR01_05710 or emv:HQR01_13330 or thc:TCCBUS3UF1_17280
Subsystem: Toluene degradation

1. (S,S)-Butane-2,3-diol:NAD+ oxidoreductase, EC 1.1.1.76
   (S,S)-2,3-Butanediol + NAD <=> NADH + H+ + ACTN  (cytosol)
   Genes: amyc:CU254_30915 or hne:HNE_0924
2. Acetoin:NAD+ oxidoreductase, EC 1.1.1.-, 1.1.1.304, 1.1.1.5
   ACTN + NAD <=> DTYL + NADH + H+  (cytosol)
   Genes: amyc:CU254_30915 or hne:HNE_0924
Subsystem: Butanoate metabolism

1. Pyruvate Dehydrogenase, EC 1.2.1.-, 1.2.1.M10, 1.2.4.1
   NAD + CoA + Pyruvate <=> NADH + CO2 + Acetyl-CoA  (cytosol)
   Genes: rtc:APU90_00260 or spho:C3E99_02635 or por:APT59_12140 or emv:HQR01_09535 or emv:HQR01_09545 or emv:HQR01_09750 or emv:HQR01_11360 or vmo:VMUT_1161 or emv:HQR01_09745
Subsystem: pyruvate fermentation to acetate and lactate I

1. L-tryptophan:FADH2 oxidoreductase (7-halogenating), EC 1.14.14.7, 1.14.19.9
   L-Tryptophan + O2 + H+ + Cl- + FADH2 <=> (2S)-2-azaniumyl-3-(7-chloro-1H-indol-3-yl)propanoate + 2 H2O + FAD  (cytosol)
   Genes: alr:DS731_10485 or emv:HQR01_14505 or emv:HQR01_14295 or emv:HQR01_14520
Subsystem: rebeccamycin biosynthesis

1. O3-Acetyl-L-serine acetate-lyase (adding hydrogen sulfide), EC 2.5.1.47
   O-Acetyl-L-serine + Selenide <=> Selenocysteine + Acetate  (cytosol)
   Genes: emv:HQR01_13665 or deu:DBW_0252 or pfla:Pflav_073950 or emv:HQR01_09315 or emv:HQR01_01465 or emv:HQR01_13040
Subsystem: superpathway of seleno-compound metabolism

1. ATP:molybdopterin adenylyltransferase, EC 2.7.7.75
   Molybdopterin + ATP <=> 5'-O-{[({[(5aR,8R,9aR)-2-amino-4-oxo-6-sulfanyl-7-sulfido-3,5,5a,8,9a,10-hexahydro-4H-pyrano[3,2-g]pteridin-8-yl]methoxy}phosphinato)oxy]phosphinato}adenosine + PPi  (cytosol)
   Genes: emv:HQR01_10210 or rpne:NCTC8284_03738 or hol:HORIV_60920 or emv:HQR01_12785 or toc:Toce_0276
2. Adenylyl-Molybdopterin:Molybdate Molybdate Transferase (Amp-Forming), EC 2.10.1.1
   Molybdate + 5'-O-{[({[(5aR,8R,9aR)-2-amino-4-oxo-6-sulfanyl-7-sulfido-3,5,5a,8,9a,10-hexahydro-4H-pyrano[3,2-g]pteridin-8-yl]methoxy}phosphinato)oxy]phosphinato}adenosine + H+ <=> Mo-molybdopterin + H2O + AMP  (cytosol)
   Genes: emv:HQR01_07125 or iva:Isova_2221 or rmm:ROSMUCSMR3_00868 or jas:FJQ89_12780 or err:DVR09_08155 or aai:AARI_04680
Subsystem: molybdenum cofactor biosynthesis

1. rxn04579, EC 1.13.11.83
   3-Dimethylallyl-4-hydroxyphenylpyruvate + O2 => 3-Dimethylallyl-4-hydroxymandelic acid + CO2  (cytosol)
   Genes: ag:AAN65240 or ag:AAF67511
2. rxn07160, EC 1.13.12.23
   O2 + 3-Dimethylallyl-4-hydroxymandelic acid => 3-Dimethylallyl-4-hydroxybenzoate + H2O + CO2  (cytosol)
   Genes: ag:AAN65240 or ag:AAF67511
Subsystem: Novobiocin biosynthesis

1. D-Arginine:2-oxoglutarate aminotransferase, EC 2.6.1.21
   D-Arginine + 2-Oxo acid <=> 2-Oxo-5-guanidinopentanoate + D-Amino acid  (cytosol)
   Genes: shum:STHU_25910
2. D-Ornithine:2-oxoglutarate aminotransferase, EC 2.6.1.21
   D-Ornithine + 2-Oxo acid <=> 2-Oxo-5-aminovalerate + D-Amino acid  (cytosol)
   Genes: shum:STHU_25910
Subsystem: D-Arginine and D-ornithine metabolism

1. D-Arabinose-5-Phosphate Aldose-Ketose-Isomerase, EC 5.3.1.13
   D-Ribulose5-phosphate <=> D-Arabinose5-phosphate  (cytosol)
   Genes: emv:HQR01_13485
Subsystem: superpathway of (Kdo)2-lipid A biosynthesis

1. epiandrosterone:NAD+ oxidoreductase, EC 1.1.1.51
   Epiandrosterone + NAD <=> Androstanedione + NADH + H+  (cytosol)
   Genes: alh:G6N82_03895 or cfus:CYFUS_005449
2. Dehydroepiandrosterone:Nad+ Oxidoreductase, EC 1.1.1.145, 1.1.1.51
   NAD + DHA <=> 5-Androstene-3,17-dione + NADH + H+  (cytosol)
   Genes: alh:G6N82_03895 or cfus:CYFUS_005449
Subsystem: Steroid degradation

1. 4-Hydroxy-2-Oxo-Heptandioate Succinate Semialdehyde-Lyase (Pyruvate-Forming), EC 4.1.2.-, 4.1.2.52
   4-Hydroxy-2-ketopimelate <=> Pyruvate + 4-Oxobutanoate  (cytosol)
   Genes: bov:BOV_0835
Subsystem: 4-hydroxyphenylacetate degradation

1. R07980_c, EC 1.17.5.-, 1.17.5.2
   Caffeine + O2 + 2 H+ => 1,3,7-Trimethyluric acid + H2O  (cytosol)
   Genes: ag:ADH15879
Subsystem: Caffeine metabolism

1. R08911, EC 5.1.3.-
   Butirosin B <=> Butirosin A  (cytosol)
   Genes: ag:BAE07070
2. FMN reductase, EC 1.5.1.-, 1.5.1.29, 1.5.1.38
   NADPH + FMN + H+ <=> NADP + FMNH2  (cytosol)
   Genes: emv:HQR01_13715
Subsystem: Butirosin and neomycin biosynthesis

1. rxn03942, EC 2.3.-.-
   N6,N6,O-Trimethylpuromycin-5'-phosphate + Acetyl-CoA => N-Acetyl-N6,N6,O-tridemethylpuromycin-5'-phosphate + CoA + H+  (cytosol)
   Genes: ag:AAA64928
Subsystem: Puromycin biosynthesis

1. R09354
   Plicamycin => 4'-keto-mithramycin + 2 H+  (cytosol)
   Genes: ag:CAK50787
2. epsilon-rhodomycin-T acylhydrolase
   epsilon-Rhodomycin T + H2O <=> 15-Demethoxy-epsilon-rhodomycin + H+ + Methanol  (cytosol)
   Genes: ag:AAA83422
Subsystem: Biosynthesis of type II polyketide products

1. Taurine, 2-oxoglutarate:O2 oxidoreductase (sulfite-forming), EC 1.14.11.17
   Taurine + O2 + 2-Oxoglutarate => Aminoacetaldehyde + CO2 + Succinate + Sulfite  (cytosol)
   Genes: emv:HQR01_09705 or emv:HQR01_02400 or emv:HQR01_11810
2. (5-L-Glutamyl)-Peptide:Taurine 5-Glutamyltransferase, EC 2.3.2.2
   (5-L-Glutamyl)-peptide + Taurine <=> 5-Glutamyl-taurine + Peptide  (cytosol)
   Genes: emv:HQR01_05515
Subsystem: Taurine and hypotaurine metabolism

1. acetyl-CoA:demethylphosphinothricin N-acetyltransferase, EC 2.3.1.-, 2.3.1.183
   Demethylphosphinothricin + Acetyl-CoA <=> N-Adpt + CoA + H+  (cytosol)
   Genes: ag:CAA35093
Subsystem: Phosphonate and phosphinate metabolism

1. Salicylate Nadh Oxygen Oxidoreductase 1 Hydroxylating Decarboxylating, EC 1.14.13.1
   SALC + NADH + O2 + 2 H+ => Catechol + H2O + NAD + CO2  (cytosol)
   Genes: anh:A6F65_01086
Subsystem: Dioxin degradation

1. 1-Hydroxy-2-Naphthoate,Nadh:Oxygen Oxidoreductase (2-Hydroxylating, Decarboxylating), EC 1.14.13.1, 1.14.13.135
   1-Hydroxy-2-naphthoate + NADH + O2 + 2 H+ => 1,2-Naphthalenediol + H2O + NAD + CO2  (cytosol)
   Genes: anh:A6F65_01086
Subsystem: Polycyclic aromatic hydrocarbon degradation

1. Beta-D-Glucosyl-2-Coumarinate Glucohydrolase, EC 3.2.1.21
   beta-D-Glucosyl-2-coumarinate + H2O <=> beta-D-Glucose + 2-Coumarinate  (cytosol)
   Genes: noa:BKM31_32915 or emv:HQR01_14490 or emv:HQR01_12725 or salh:HMF8227_00894 or now:GBF35_11770 or mfol:DXT68_14260
Subsystem: Phenylpropanoid biosynthesis

1. Isochorismate Pyruvate-Lyase (Salicylate-Forming), EC 4.2.99.21
   Isochorismate => Pyruvate + SALC  (cytosol)
   Genes: emv:HQR01_09025 or amr:AM1_2333
Subsystem: Biosynthesis of siderophore group nonribosomal peptides

1. clavulanate:NADP+ oxidoreductase
   Clavulanate-9-aldehyde + NADPH + H+ <=> Clavulanate + NADP  (cytosol)
   Genes: sclf:BB341_07840
Subsystem: Clavulanic acid biosynthesis

1. Gallate:oxygen 3,4-oxidoreductase (decyclizing), EC 1.13.11.3
   Gallate + O2 => 2-Pyrone-4,6-dicarboxylate + H2O + H+  (cytosol)
   Genes: emv:HQR01_03560
Subsystem: gallate degradation II

1. N-Acetyl-D-galactosaminyl-(N-acetylneuraminyl)-D-galactosyl-D- glucosylceramide N-acetylhexosaminohydrolase, EC 3.2.1.52
   GM2 + H2O <=> N-Acetyl-beta-D-galactosamine + GM3  (cytosol)
   Genes: gdj:Gdia_1396
Subsystem: Glycosphingolipid biosynthesis - ganglio series

1. S-sulfanylglutathione:oxygen oxidoreductase, EC 1.13.11.18
   S-Sulfanylglutathione + H2O + O2 => GSH + H+ + Sulfite  (cytosol)
   Genes: htr:EPV75_05195
Subsystem: sulfide oxidation III (persulfide dioxygenase)

1. Propionate--Coa Ligase, EC 6.2.1.1, 6.2.1.17
   ATP + CoA + Propionate => PPi + AMP + H+ + Propionyl-CoA  (cytosol)
   Genes: emv:HQR01_08155
Subsystem: beta-alanine biosynthesis II

1. octanoyl-[acp]:protein N6-octanoyltransferase, EC 2.3.1.181
   Apoprotein + Octanoyl-ACP <=> Protein N6-(octanoyl)lysine + H+ + ACP  (cytosol)
   Genes: pcre:NCTC12858_00622 or emv:HQR01_12190
Subsystem: Lipoic acid metabolism

1. Transketolase, Putative, EC 2.2.1.1
   D-fructose-6-phosphate + Glyceraldehyde3-phosphate <=> D-Xylulose5-phosphate + D-Erythrose4-phosphate  (cytosol)
   Genes: emv:HQR01_08605
2. Sedoheptulose 1,7-Bisphosphate D-Glyceraldehyde-3-Phosphate-Lyase, EC 4.1.2.-, 4.1.2.13
   Glycerone-phosphate + D-Erythrose4-phosphate <=> Sedoheptulose 1,7-bisphosphate  (cytosol)
   Genes: emv:HQR01_08625
Subsystem: Carbon fixation in photosynthetic organisms

1. 6-methylpretetramide,NADPH:oxygen oxidoreductase (4-hydroxylating), EC 1.14.-.-, 1.14.13.232
   6-Methylpretetramide + NADPH + O2 + H+ => 4-Hydroxy-6-methylpretetramide + H2O + NADP  (cytosol)
   Genes: nah:F5544_10715
Subsystem: Tetracycline biosynthesis

1. GDPmannose:dolichyl-phosphate O-beta-D-mannosyltransferase, EC 2.4.1.83
   H+ + GDP-mannose + Dolichyl phosphate <=> Dolichyl phosphate D-mannose + GDP  (cytosol)
   Genes: emv:HQR01_11665
Subsystem: N-Glycan biosynthesis

1. Acylneuraminyl hydrolase, EC 3.2.1.18
   Cerebroside + 5-acetamido-3,5-dideoxy-D-glycero-beta-D-galacto-non-2-ulopyranosonate <=> GM4 + H2O  (cytosol)
   Genes: camu:CA2015_0731
Subsystem: Sphingolipid metabolism

1. 1-deoxy-1-imino-D-erythrose 4-phosphate synthase, EC 2.2.1.1
   Aminofructose 6-phosphate + ribose-5-phosphate <=> Iminoerythrose 4-phosphate + Sedoheptulose7-phosphate  (cytosol)
   Genes: emv:HQR01_08605
Subsystem: Biosynthesis of ansamycins

1. (S)-3-Hydroxybutanoyl-CoA:NADP+ oxidoreductase, EC 1.1.1.157, 1.1.1.36
   3-Hydroxybutanoyl-CoA + NADP <=> NADPH + H+ + Acetoacetyl-CoA  (cytosol)
   Genes: emv:HQR01_06625
Subsystem: acetyl-CoA fermentation to butanoate II

1. Phosphoenolpyruvate:glycerone phosphotransferase, EC 2.7.1.121
   Glycerone + Phosphoenolpyruvate => Pyruvate + Glycerone-phosphate  (cytosol)
   Genes: rtx:TI83_05135
Subsystem: glycerol degradation V

1. rxn41088_c
   9 NADPH + 8 H+ + Isobutyryl-CoA + 2 Malonyl-acyl-carrierprotein- <=> (E)-8-methyl-6-nonenoate + 5 H2O + 9 NADP + CoA + 2 ACP  (cytosol)
2. RXN-8926
   3 H2O + H+ + Isobutyryl-CoA + 2 Malonyl-acyl-carrierprotein- <=> 4 O2 + CoA + 2 ACP + (E)-8-methyl-6-nonenoate  (cytosol)
Subsystem: capsaicin biosynthesis

1. RXN-9458.ce
   2 Fe2+ [extracellular] <=> 2 Fe2+ [cytosol]
Subsystem: iron reduction and absorption

1. L-Aspartate-4-Semialdehyde Hydro-Lyase (Adding Pyruvate And Cyclizing), EC 4.2.1.52
   Pyruvate + L-Aspartate4-semialdehyde => Dihydrodipicolinate + 2 H2O + H+  (cytosol)
Subsystem: L-lysine biosynthesis I

1. Trans-Rxn0-239.Cp
   Nitrite [extracellular] + Nitrate [extracellular] <=> Nitrite [cytosol] + Nitrate [cytosol]
Subsystem: nitrate reduction I (denitrification)

1. choline transport via diffusion (extracellular to periplasm)
   Choline [extracellular] <=> Choline [cytosol]
Subsystem: type IV lipoteichoic acid biosynthesis (S. pneumoniae)

1. SULFITE-REDUCTASE-FERREDOXIN-RXN, EC 1.8.7.1
   6 Oxidized-ferredoxins + 3 H2O + H2S <=> 6 Reduced-ferredoxins + 6 H+ + Sulfite  (cytosol)
Subsystem: assimilatory sulfate reduction II

1. R09996
   2 NO <=> O2 + N2  (cytosol)
Subsystem: nitrite-dependent anaerobic methane oxidation